S-adenosyl-L-methionine biosynthesis in Qipengyuania soli

Class: Amino-acid biosynthesis. Proteins placed by automatic annotation (unreviewed entries).

Sub-pathway: S-adenosyl-L-methionine from L-methionine
Step 1 of 1: methionine adenosyltransferase (EC 2.5.1.6). Genes: metK (IRL76_11715, A0A7S8F3N6)
  L-methionine + ATP + H2O = S-adenosyl-L-methionine + phosphate + diphosphate [RHEA:21080]
